Organism: Quercus suber
Source: CorkoakCyc enzyme list, placed on PMN pathways by enzyme name (computationally predicted pathway/genome database)

Reactions in order:
1. 5-phospho-α-D-ribose 1-diphosphate + uracil => diphosphate + UMP (EC 2.4.2.9)
   enzyme: uracil phosphoribosyltransferase, encoded by LOC112018152, LOC111990815, LOC111991930, LOC111992151, LOC112021242, LOC112007858, LOC112007901, LOC112035544, LOC111986760

Genes (9): LOC112018152, LOC111990815, LOC111991930, LOC111992151, LOC112021242, LOC112007858, LOC112007901, LOC112035544, LOC111986760

The pathway described above is: pyrimidine nucleobases salvage I

Identifier: PWY-7183
Synonyms: uracil salvage
Pathway class: Pyrimidine Nucleotide Salvage
Part of: superpathway of pyrimidine ribonucleosides salvage; superpathway of pyrimidine nucleobases salvage
Linked pathways: UMP -> UTP and CTP de novo biosynthesis
Evidence in the reference record: experimental

Summary (from the reference record of this pathway):
General Background The essential ribonucleoside triphosphates (UTP and CTP) can be synthesized either de novo (see superpathway of pyrimidine ribonucleotides de novo biosynthesis) or by utilizing free pyrimidine bases (uracil and cytosine) or their nucleosides (uridine and cytidine) by importing them from the environment. Both free bases and nucleosides can be imported into the cell by specialized transporters [PMID 8982282, 22616996, 22857534]. On the other hand, nucleotides (which are phosphorylated) can not be imported due to their negative charge, and thus can not be salvaged from the environment. Salvage is very important for many types of organisms and cells. Studies with the plant Arabidopsis thaliana showed that uracil salvage is necessary for early development [PMID 19563437] and that uridine salvage plays a crucial role in photoassimilate allocation and partioning [PMID 21828290]. The inability to salvage uracil caused a light-dependent dramatic pale-green to albino phenotype, dwarfism and the inability to produce viable progeny in loss-of-function mutants [PMID 19563437]. In mammals it is generally accepted that only the liver and kidney maintain de novo pyrimidine and purine synthesis, and supply other tissues and organs, including the brain, with pyrimidine nucleosides (mainly uridine) and purine nucleosides and bases for nucleotide synthesis [PMID 11782482, 15772079, 16769123]. Any of the pyrimidine bases and pyrimidine nucleosides can in theory serve as a total source of pyrimidine for ribonucleoside triphosphates biosynthesis (and subsequently for deoxyribonucleoside triphosphates synthesis). It is well documented that yeast prefer to salvage nucleobases, while animals prefer the salvage of nucleosides. About This Pathway The key enzyme in the salvage of the pyrimidine nucleobase uracil is uracil phosphoribosyltransferase (UPRT) (EC 2.4.2.9), which transfers a phosphoribosyl group from 5-phospho-α-D-ribose 1-diphosphate (PRPP) to uracil, generating UMP in a single step. The enzyme is found in archaea, bacteria, lower eukaryotes and plants [PMID 16660311, 216696, 2189783, 8856065, 11773618, 14658380]. This pathway was shown to be the major route for uracil salvage in potato tubers [PMID 12244448]. Mammals lack the enzyme, and thereby are unable to perform the one-step salvage of uracil [PMID 15685165] and are limited to recycling pyrimidine nucleosides via uridine kinases (see pyrimidine ribonucleosides salvage I). Some archaea, bacteria and lower eukaryotes that possess the enzyme cytosine deaminase (EC 3.5.4.1) are also able to salvage exogenously supplied cytosine by converting it to uracil (see pyrimidine nucleobases salvage II).
